MapMan bin: RNA biosynthesis > RNA polymerase II-dependent transcription > transcription elongation
Species: Lolium perenne
Database: MapMan bin assignment (PLAZA 5.0)
Identifier: 15.3.5
Parent bin: RNA biosynthesis > RNA polymerase II-dependent transcription
Child terms with annotated genes: RNA biosynthesis > RNA polymerase II-dependent transcription > transcription elongation > PAF1C transcription initiation and elongation complex (5); RNA biosynthesis > RNA polymerase II-dependent transcription > transcription elongation > ELONGATOR transcription elongation complex (8); RNA biosynthesis > RNA polymerase II-dependent transcription > transcription elongation > SPT4-SPT5 transcription elongation complex (3); RNA biosynthesis > RNA polymerase II-dependent transcription > transcription elongation > SPT6-IWS1 transcription elongation complex (4); RNA biosynthesis > RNA polymerase II-dependent transcription > transcription elongation > regulatory protein (MINIYO) (1); RNA biosynthesis > RNA polymerase II-dependent transcription > transcription elongation > TFIIs transcription elongation factor (1)

RNA biosynthesis > RNA polymerase II-dependent transcription > transcription elongation > PAF1C transcription initiation and elongation complex (5):
- V3.Lp_chr4_0G8454
- V3.Lp_chr7_0.1G8242
- V3.Lp_chr5_0G4980
- V3.Lp_chr5_0G4902
- V3.Lp_chr7_0.1G6738

RNA biosynthesis > RNA polymerase II-dependent transcription > transcription elongation > ELONGATOR transcription elongation complex (8):
- V3.Lp_chr5_0G2732
- V3.Lp_chr4_0G19504
- V3.Lp_chr4_0G24360
- V3.Lp_chr7_0.1G12146
- V3.Lp_chr4_0G2400
- V3.Lp_chr2_0G17190
- V3.Lp_chr7_0.1G4824
- V3.Lp_chr2_0G6786

RNA biosynthesis > RNA polymerase II-dependent transcription > transcription elongation > SPT4-SPT5 transcription elongation complex (3):
- V3.Lp_chr2_0G4672
- V3.Lp_chr6_0G17244
- V3.Lp_chr7_0.1G1888

RNA biosynthesis > RNA polymerase II-dependent transcription > transcription elongation > SPT6-IWS1 transcription elongation complex (4):
V3.Lp_chr1_0G16624, V3.Lp_chr3_0G3840, V3.Lp_chr6_0G9840, V3.Lp_chr7_0.1G1844

RNA biosynthesis > RNA polymerase II-dependent transcription > transcription elongation > regulatory protein (MINIYO) (1):
V3.Lp_chr7_0.1G9246

RNA biosynthesis > RNA polymerase II-dependent transcription > transcription elongation > TFIIs transcription elongation factor (1):
V3.Lp_chr4_0G2846
